Nitrate reduction (assimilation) in Falsiruegeria mediterranea M17

Class: Nitrogen metabolism. Proteins placed by automatic annotation (unreviewed entries).

Other members. Genes: nasD (TRM7615_04485, A0A2R8CF90)
